Lipoprotein biosynthesis (signal peptide cleavage) in Peribacillus saganii

Class: Protein modification. Proteins placed by automatic annotation (unreviewed entries).

Other members. Genes: lspA (D0469_19805, A0A372LBH1)
